Organism: Triticum aestivum
Source: MapMan bin assignment (PLAZA 5.0)

Genes assigned to this bin (4):
LOC123044718 LOC123052578 LOC123078953 LOC123188538

MapMan bin: RNA processing > pre-mRNA splicing > spliceosome assembly and disassembly > RNA helicase activities > RNA helicase (Prp16)
Identifier: 16.2.7.1.6
Parent bin: RNA processing > pre-mRNA splicing > spliceosome assembly and disassembly > RNA helicase activities
